D-glycero-D-manno-heptose 7-phosphate biosynthesis in Methyloversatilis universalis FAM5

Class: Carbohydrate biosynthesis. Proteins placed by automatic annotation (unreviewed entries).

Sub-pathway: D-glycero-alpha-D-manno-heptose 7-phosphate and D-glycero-beta-D-manno-heptose 7-phosphate from sedoheptulose 7-phosphate
Step 1 of 1: D-sedoheptulose-7-phosphate isomerase (EC 5.3.1.28). Genes: gmhA (METUNv1_00119, F5R7N8)
  2 D-sedoheptulose 7-phosphate = D-glycero-alpha-D-manno-heptose 7-phosphate + D-glycero-beta-D-manno-heptose 7-phosphate [RHEA:27489]
